Nucleotide Salvage Pathway in Dichelobacter nodosus VCS1703A
Subsystem of EMBL GEMs Dichelobacter nodosus VCS1703A, a genome-scale metabolic model of Dichelobacter nodosus VCS1703A. It holds 73 reactions and 31 genes.
The model file names no subsystems; reactions are grouped by the subsystem or pathway that their identifiers have in BiGG, VMH, KEGG or MetaCyc, so a group may be only a fragment of its pathway.

1. Adenylate kinase (ADK1), EC 2.7.4.3
   AMP + ATP <-> 2 ADP  (cytosol)
   Genes: DNO_RS05275

2. Adentylate kinase (GTP) (ADK3), EC 2.7.4.4
   AMP + GTP <-> ADP + GDP  (cytosol)
   Genes: DNO_RS05275

3. Adenylate cyclase (ADNCYC), EC 4.6.1.1
   ATP -> CAMP + Diphosphate  (cytosol)
   Genes: DNO_RS00030

4. 3',5'-cyclic-nucleotide phosphodiesterase (PDE1), EC 3.1.4.53
   CAMP + H2O -> AMP + H+  (cytosol)
   Genes: DNO_RS01155

5. Ap4A synthetase (AP4AS), EC 2.7.7
   2 ATP + H+ -> P1,P4-Bis(5'-adenosyl) tetraphosphate + Diphosphate  (cytosol)
   Genes: lysS

6. Ap4A hydrolase (AP4AH), EC 3.6.1.41
   P1,P4-Bis(5'-adenosyl) tetraphosphate + H2O -> 2 ADP + 2 H+  (cytosol)
   Genes: DNO_RS06380

7. ATP amine hydrolysis (spontaneous) (ATPHs), EC 3.5.4.18
   ATP + H+ + H2O -> ITP + Ammonium  (cytosol)
   Genes: none (spontaneous)

8. Adentylate kinase (ITP) (ADK4)
   AMP + ITP <-> ADP + IDP  (cytosol)
   Genes: DNO_RS05275

9. Nucleoside-triphosphatase (ITP) (NTP10), EC 3.6.1.5
   H2O + ITP -> H+ + IDP + Phosphate  (cytosol)
   Genes: rsgA

10. Nucleoside triphosphate pyrophosphorylase (itp) (NTPP9), EC 3.6.1.8
   H2O + ITP -> H+ + IMP + Diphosphate  (cytosol)
   Genes: rdgB

11. 5'-nucleotidase (IMP) (NTD11), EC 3.1.3.5
   H2O + IMP -> Inosine + Phosphate  (cytosol)
   Genes: surE

12. Purine-nucleoside phosphorylase (Inosine) (PUNP5), EC 2.4.2.15
   Inosine + Phosphate <-> Hypoxanthine + Alpha-D-Ribose 1-phosphate  (cytosol)
   Genes: deoD

13. Hypoxanthine phosphoribosyltransferase (Hypoxanthine) (HXPRT), EC 2.4.2.8
   Hypoxanthine + 5-Phospho-alpha-D-ribose 1-diphosphate -> IMP + Diphosphate  (cytosol)
   Genes: DNO_RS00105

14. Purine-nucleoside phosphorylase (Deoxyinosine) (PUNP6), EC 2.4.2.4
   Deoxyinosine + Phosphate <-> 2-Deoxy-D-ribose 1-phosphate + Hypoxanthine  (cytosol)
   Genes: deoD

15. Deoxyuridine phosphorylase (DURIPP), EC 2.4.2.4
   Deoxyuridine + Phosphate <-> 2-Deoxy-D-ribose 1-phosphate + Uracil  (cytosol)
   Genes: deoD or deoA

16. Purine-nucleoside phosphorylase (Deoxyadenosine) (PUNP2), EC 2.4.2.1
   Deoxyadenosine + Phosphate <-> 2-Deoxy-D-ribose 1-phosphate + Adenine  (cytosol)
   Genes: deoD

17. Purine-nucleoside phosphorylase (Deoxyguanosine) (PUNP4), EC 2.4.2.4
   Deoxyguanosine + Phosphate <-> 2-Deoxy-D-ribose 1-phosphate + Guanine  (cytosol)
   Genes: deoD

18. Thymidine phosphorylase (TMDPP), EC 2.4.2.4
   Phosphate + Thymidine <-> 2-Deoxy-D-ribose 1-phosphate + Thymine  (cytosol)
   Genes: deoA

19. Guanine phosphoribosyltransferase (GUAPRT), EC 2.4.2.8
   Guanine + 5-Phospho-alpha-D-ribose 1-diphosphate -> GMP + Diphosphate  (cytosol)
   Genes: DNO_RS00105 or WP_041729431.1

20. Guanylate kinase (GMP:ATP) (GK1), EC 2.7.4.8
   ATP + GMP <-> ADP + GDP  (cytosol)
   Genes: gmk

21. 5'-nucleotidase (GMP) (NTD9), EC 3.1.3.5
   GMP + H2O -> Guanosine + Phosphate  (cytosol)
   Genes: surE

22. Purine-nucleoside phosphorylase (Guanosine) (PUNP3), EC 2.4.2.15
   Guanosine + Phosphate <-> Guanine + Alpha-D-Ribose 1-phosphate  (cytosol)
   Genes: deoD

23. Purine-nucleoside phosphorylase (Adenosine) (PUNP1), EC 2.4.2.1
   Adenosine + Phosphate <-> Adenine + Alpha-D-Ribose 1-phosphate  (cytosol)
   Genes: deoD

24. Adenine phosphoribosyltransferase (ADPT), EC 2.4.2.8
   Adenine + 5-Phospho-alpha-D-ribose 1-diphosphate -> AMP + Diphosphate  (cytosol)
   Genes: WP_041729431.1

25. Purine-nucleoside phosphorylase (Xanthosine) (PUNP7), EC 2.4.2.1
   Phosphate + Xanthosine <-> Alpha-D-Ribose 1-phosphate + Xanthine  (cytosol)
   Genes: deoD

26. Uracil phosphoribosyltransferase (UPPRT), EC 2.4.2.9
   5-Phospho-alpha-D-ribose 1-diphosphate + Uracil -> Diphosphate + UMP  (cytosol)
   Genes: upp

27. 5'-nucleotidase (UMP) (NTD2), EC 3.1.3.5
   H2O + UMP -> Phosphate + Uridine  (cytosol)
   Genes: surE

28. Uridine kinase (GTP:Uridine) (URIK2), EC 2.7.1.48
   GTP + Uridine -> GDP + H+ + UMP  (cytosol)

29. UMP kinase (UMPK), EC 2.7.4.4
   ATP + UMP <-> ADP + UDP  (cytosol)
   Genes: cmk or pyrH

30. Cytosine deaminase (CSND), EC 3.5.4.1
   Cytosine + H+ + H2O -> Ammonium + Uracil  (cytosol)
   Genes: tadA

31. Cytidylate kinase (CMP) (CYTK1), EC 2.7.4.25
   ATP + CMP <-> ADP + CDP  (cytosol)
   Genes: cmk or pyrH

32. Ribonucleoside-diphosphate reductase (CDP) (RNDR3), EC 1.17.4.1
   CDP + Reduced thioredoxin -> DCDP + H2O + Oxidized thioredoxin  (cytosol)
   Genes: trxA

33. Cytidylate kinase (dCMP) (CYTK2), EC 2.7.4.25
   ATP + DCMP <-> ADP + DCDP  (cytosol)
   Genes: cmk or pyrH

34. Deoxyadenylate kinase (DADK), EC 2.7.4.3
   ATP + DAMP <-> ADP + DADP  (cytosol)
   Genes: DNO_RS07215 or DNO_RS05275

35. Diguanylate cyclase (DGUNC)
   2 GTP -> 2 Diphosphate + Cyclic diguanosine monophosphate  (cytosol)
   Genes: DNO_RS04445 or DNO_RS04455 or DNO_RS04820 or DNO_RS04815

36. GTP amine hydrolysis (spontaneous) (GTPHs)
   GTP + H+ + H2O -> Ammonium + XTP  (cytosol)
   Genes: none (spontaneous)

37. Nucleoside triphosphate pyrophosphorylase (xtp) (NTPP11), EC 3.6.1.66
   H2O + XTP -> H+ + Diphosphate + Xanthosine 5'-phosphate  (cytosol)
   Genes: rdgB

38. 5'-nucleotidase (XMP) (NTD10), EC 3.1.3.5
   H2O + Xanthosine 5'-phosphate -> Phosphate + Xanthosine  (cytosol)
   Genes: surE

39. Linear diguanylate phosphodiesterase (LDGUNPD)
   H2O + 5-Phosphoguanylyl(3->5)guanosine -> 2 GMP + H+  (cytosol)

40. Nucleoside-diphosphate kinase (ATP:UDP) (NDPK2), EC 2.7.4.6
   ATP + UDP <-> ADP + UTP  (cytosol)

41. Ribonucleoside triphosphate reductase  UTP (RNTR4), EC 1.17.4.2
   Reduced thioredoxin + UTP -> DUTP + H2O + Oxidized thioredoxin  (cytosol)
   Genes: nrdD

42. DUTP diphosphatase (DUTPDP), EC 3.6.1.23
   DUTP + H2O -> DUMP + H+ + Diphosphate  (cytosol)
   Genes: dut

43. 5'-nucleotidase (dUMP) (NTD1), EC 3.1.3.89
   DUMP + H2O -> Deoxyuridine + Phosphate  (cytosol)
   Genes: surE

44. Thymidylate synthase (TMDS), EC 2.1.1.45
   DUMP + 5,10-Methylenetetrahydrofolate -> 7,8-Dihydrofolate + DTMP  (cytosol)
   Genes: DNO_RS02775

45. DTMP kinase (DTMPK), EC 2.7.4.9
   ATP + DTMP <-> ADP + DTDP  (cytosol)
   Genes: tmk

46. Nucleoside-diphosphate kinase (ATP:dTDP) (NDPK4), EC 2.7.4.6
   ATP + DTDP <-> ADP + DTTP  (cytosol)

47. 5'-nucleotidase (dTMP) (NTD5), EC 3.1.3.89
   DTMP + H2O -> Phosphate + Thymidine  (cytosol)
   Genes: surE

48. Thymidine kinase (ATP:thymidine) (TMDK1), EC 2.7.1.21
   ATP + Thymidine -> ADP + DTMP + H+  (cytosol)

49. Uridylate kinase (dUMP) (URIDK2r), EC 2.7.4.9
   ATP + DUMP <-> ADP + DUDP  (cytosol)
   Genes: pyrH

50. Nicotinate-nucleotide adenylyltransferase (NNATr), EC 2.7.7.18
   ATP + H+ + Nicotinate D-ribonucleotide <-> Deamino-NAD+ + Diphosphate  (cytosol)
   Genes: DNO_RS00665

51. 5'-nucleotidase (dCMP) (NTD3), EC 3.1.3.89
   DCMP + H2O -> Deoxycytidine + Phosphate  (cytosol)
   Genes: surE

52. Deoxycytidine deaminase (DCYTD), EC 3.5.4.5
   Deoxycytidine + H+ + H2O -> Deoxyuridine + Ammonium  (cytosol)

53. 5'-nucleotidase (CMP) (NTD4), EC 3.1.3.91
   CMP + H2O -> Cytidine + Phosphate  (cytosol)
   Genes: surE

54. 5'-nucleotidase (dAMP) (NTD6), EC 3.1.3.89
   DAMP + H2O -> Deoxyadenosine + Phosphate  (cytosol)
   Genes: surE

55. 5'-nucleotidase (AMP) (NTD7), EC 3.1.3.5
   AMP + H2O -> Adenosine + Phosphate  (cytosol)
   Genes: surE

56. Adenosine kinase (ADNK1), EC 2.7.1.74
   Adenosine + ATP -> ADP + AMP + H+  (cytosol)
   Genes: DNO_RS05275

57. Nucleoside-triphosphatase (GTP) (NTP3), EC 3.6.5.6
   GTP + H2O -> GDP + H+ + Phosphate  (cytosol)
   Genes: rsgA

58. Nucleoside-triphosphatase (CTP) (NTP5), EC 3.6.1.5
   CTP + H2O -> CDP + H+ + Phosphate  (cytosol)
   Genes: rsgA

59. Nucleoside triphosphate pyrophosphorylase (gtp) (NTPP2), EC 3.6.1.8
   GTP + H2O -> GMP + H+ + Diphosphate  (cytosol)
   Genes: DNO_RS04785

60. Ribonucleoside-diphosphate reductase (ADP) (RNDR1), EC 1.17.4.1
   ADP + Reduced thioredoxin -> DADP + H2O + Oxidized thioredoxin  (cytosol)
   Genes: trxA

61. Ribonucleoside-diphosphate reductase (GDP) (RNDR2), EC 1.17.4.1
   GDP + Reduced thioredoxin -> DGDP + H2O + Oxidized thioredoxin  (cytosol)
   Genes: trxA

62. Deoxyguanylate kinase (dGMP:ATP) (DGK1), EC 2.7.4.8
   ATP + DGMP <-> ADP + DGDP  (cytosol)
   Genes: gmk

63. Ribonucleoside-diphosphate reductase (UDP) (RNDR4), EC 1.17.4.1
   Reduced thioredoxin + UDP -> DUDP + H2O + Oxidized thioredoxin  (cytosol)
   Genes: trxA

64. Ribonucleoside triphosphate reductase  ATP (RNTR1), EC 1.17.4.2
   ATP + Reduced thioredoxin -> DATP + H2O + Oxidized thioredoxin  (cytosol)
   Genes: nrdD

65. DATP amine hydrolysis (spontaneous) (DATPHs)
   DATP + H+ + H2O -> DITP + Ammonium  (cytosol)
   Genes: none (spontaneous)

66. Nucleoside triphosphate pyrophosphorylase (ditp) (NTPP10), EC 3.6.1.66
   DITP + H2O -> DIMP + H+ + Diphosphate  (cytosol)
   Genes: rdgB

67. 5'-nucleotidase (dIMP) (NTD12)
   DIMP + H2O -> Deoxyinosine + Phosphate  (cytosol)
   Genes: surE

68. Ribonucleoside triphosphate reductase  GTP (RNTR2), EC 1.17.4.2
   GTP + Reduced thioredoxin -> DGTP + H2O + Oxidized thioredoxin  (cytosol)
   Genes: nrdD

69. Nucleoside triphosphate pyrophosphorylase (dgtp) (NTPP1), EC 3.6.1.19
   DGTP + H2O -> DGMP + H+ + Diphosphate  (cytosol)
   Genes: DNO_RS04785

70. 5'-nucleotidase (dGMP) (NTD8), EC 3.1.3.89
   DGMP + H2O -> Deoxyguanosine + Phosphate  (cytosol)
   Genes: surE

71. Nucleoside triphosphate tripolyhydrolase (NTPTP1), EC 3.1.5.1
   DGTP + H2O -> Deoxyguanosine + Inorganic triphosphate  (cytosol)
   Genes: DNO_RS01240

72. Ribonucleoside triphosphate reductase  CTP (RNTR3), EC 1.17.4.2
   CTP + Reduced thioredoxin -> DCTP + H2O + Oxidized thioredoxin  (cytosol)
   Genes: nrdD

73. DCTP deaminase (DCTPD), EC 3.5.4.13
   DCTP + H+ + H2O -> DUTP + Ammonium  (cytosol)
   Genes: dcd